Pyrimidine synthesis in Helicobacter apodemus SCJK1
Subsystem of AGORA2 Helicobacter apodemus SCJK1, a genome-scale metabolic model of Helicobacter apodemus SCJK1, version 2.01. It holds 9 reactions and 12 genes.
Reactions are grouped by the subsystem they have in other AGORA2 strains.

reaction | equation | compartment | EC | gene rule | PMID
CBPS: Carbamoyl-Phosphate Synthase (Glutamine-Hydrolysing) | 2 ATP + L-glutamine + H2O + Bicarbonate → 2 ADP + Carbamoyl phosphate + L-glutamate + 2 H+ + phosphate | cytoplasm | 6.3.5.5 | CDV25_RS00800 and CDV25_RS06450 | -
ASPCT: aspartate carbamoyltransferase | L-aspartate + Carbamoyl phosphate → N-Carbamoyl-L-aspartate + H+ + phosphate | cytoplasm | 2.1.3.2 | CDV25_RS01530 | -
DHORTS: Dihydroorotase | (S)-dihydroorotate + H2O ⇌ N-Carbamoyl-L-aspartate + H+ | cytoplasm | 3.5.2.3 | CDV25_RS01045 | -
CTPS2: CTP Synthase (Glutamine) | ATP + L-glutamine + H2O + UTP → ADP + CTP + L-glutamate + 2 H+ + phosphate | cytoplasm | 6.3.4.2 | CDV25_RS09695 | -
DHORD2: dihydoorotic acid dehydrogenase (quinone8) | (S)-dihydroorotate + Ubiquinone-8 → Orotate + Ubiquinol-8 | cytoplasm | 1.3.5.2 | CDV25_RS07135 | -
OROTPT: Orotidine-5-phosphate pyrophosphate phosphoribosyltransferase | Orotate + 5-Phospho-alpha-D-ribose 1-diphosphate → Orotidine 5-phosphate + Diphosphate | cytoplasm | 2.4.2.10 | CDV25_RS05105 | -
OMPDC: Orotidine-5-Phosphate Decarboxylase | H+ + Orotidine 5-phosphate → CO2 + UMP | cytoplasm | 4.1.1.23 | CDV25_RS08795 | -
DHORD5: dihydroorotic acid (menaquinone-8) | (S)-dihydroorotate + Menaquinone 8 → Menaquinol 8 + Orotate | cytoplasm | 1.3.5.2 | CDV25_RS07135 | -
YUMPS: yUMP synthetase | alpha-D-Ribose 5-phosphate + uracil ⇌ H2O + Pseudouridine 5-phosphate | cytoplasm | 4.2.1.70 | (CDV25_RS02045 and CDV25_RS00695) or ((CDV25_RS06760 or CDV25_RS01480) and unknown genes | -

Genes: CDV25_RS01530, CDV25_RS00800, CDV25_RS06450, CDV25_RS09695, CDV25_RS07135, CDV25_RS01045, CDV25_RS08795, CDV25_RS05105, CDV25_RS02045, CDV25_RS00695, CDV25_RS06760, CDV25_RS01480